Carbapenem biosynthesis - Gordonia alkanivorans
KEGG pathway gav00332
Organism: Gordonia alkanivorans (Prokaryotes > Bacteria > Actinomycetota > Gordonia)
The steps and any description are KEGG's general ones. This genome's genes are matched to them by orthology.
Class: Metabolism > Biosynthesis of other secondary metabolites

Carbapenems are broad-spectrum beta-lactam antibiotics, which are often considered as the antibiotics of last resort. A naturally occurring carbapenem, thienamycin, was first discovered in Streptomyces cattleya. This diagram shows how a simple carbapenem, carbapenem-3-carboxylate, is synthesized from malonyl-CoA and pyrroline-5-carboxylate. For structurally complex carbapenems, such as thienamycin, olivanic acid, epi-thienamycin and carbapenems of the OA-6129 group, uncertainty remains about the mechanism and timing for the inversion of the C-5 carbapenam bridgehead, the desaturation of the C-2/C-3 bond and the attachment of the C-2 and C-6 side chains.

Reactions:
* L-Glutamate => L-Glutamyl 5-phosphate. ATP + L-Glutamate <=> ADP + L-Glutamyl 5-phosphate (R00239, EC 2.7.2.11). Catalysed by glutamate 5-kinase: C5O27_13105.
* L-Glutamyl 5-phosphate => L-Glutamate 5-semialdehyde. L-Glutamate 5-semialdehyde + Orthophosphate + NADP+ <=> L-Glutamyl 5-phosphate + NADPH + H+ (R03313, EC 1.2.1.41). Catalysed by glutamate-5-semialdehyde dehydrogenase: C5O27_11525.
